Pyridoxal 5'-phosphate salvage in Citrus unshiu

Class: Cofactor metabolism. Proteins placed by automatic annotation (unreviewed entries).

Sub-pathway: pyridoxal 5'-phosphate from pyridoxamine 5'-phosphate
Step 1 of 1: NAD(P)H-hydrate epimerase (EC 5.1.99.6). Genes: CUMW_060170 (A0A2H5NNA4)
  (6R)-NADPHX = (6S)-NADPHX [RHEA:32227]
  (6R)-NADHX = (6S)-NADHX [RHEA:32215]
